L-methionine biosynthesis via salvage pathway in Rhodobacter ferrooxidans

Class: Amino-acid biosynthesis. Proteins placed by automatic annotation (unreviewed entries).

Sub-pathway: S-methyl-5-thio-alpha-D-ribose 1-phosphate from S-methyl-5'-thioadenosine (phosphorylase route)
Step 1 of 1: S-methyl-5'-thioadenosine phosphorylase (EC 2.4.2.28). Genes: mtnP (Rsw2DRAFT_1919, C8S1J1)
  S-methyl-5'-thioadenosine + phosphate = 5-(methylsulfanyl)-alpha-D-ribose 1-phosphate + adenine [RHEA:11852]

Sub-pathway: L-methionine from S-methyl-5-thio-alpha-D-ribose 1-phosphate
Step 1 of 6: S-methyl-5-thioribose-1-phosphate isomerase (EC 5.3.1.23). Genes: mtnA (Rsw2DRAFT_1796, C8S168)
  5-(methylsulfanyl)-alpha-D-ribose 1-phosphate = 5-(methylsulfanyl)-D-ribulose 1-phosphate [RHEA:19989]
  5-deoxy-alpha-D-ribose 1-phosphate = 5-deoxy-D-ribulose 1-phosphate [RHEA:61296]
